MapMan bin: Carbohydrate metabolism > nucleotide sugar biosynthesis > UDP-D-glucuronic acid biosynthesis > UDP-D-glucose 6-dehydrogenase
Species: Arabidopsis thaliana
Database: MapMan bin assignment (PLAZA 5.0)
Identifier: 3.13.3.1
Parent bin: Carbohydrate metabolism > nucleotide sugar biosynthesis > UDP-D-glucuronic acid biosynthesis

Genes assigned to this bin (5):
- AT3G01010 (UDP-glucose/GDP-mannose dehydrogenase family protein)
- UDG4 (UDP-glucose 6-dehydrogenase family protein)
- UGD1 (UDP-glucose dehydrogenase 1)
- UGD2 (UDP-glucose 6-dehydrogenase family protein)
- UGD3 (UDP-glucose 6-dehydrogenase family protein)
